Non-phosphorylated Entner-Doudoroff pathway in Hydrogenophilus thermoluteolus TH-1

Genome GCF_003574215.1 (Other_Proteobacteria); 1 of 11 orthologous groups present.

- GckA, Glycerate 2-kinase (COG2379; EC 2.7.1.165): HPTL_RS00325 (WP_119334188.1, 455 aa)
  (R)-glycerate + ATP = (2R)-2-phosphoglycerate + ADP + H(+)
Not found in this genome: Gdh (COG1063), Gld (COG2303), Gnl (COG3386), GntK (COG3265), GntF (COG1070), Gad (COG4948), CutA (COG1529), CutB (COG1319), CutC (COG2080), GarK (COG1929)
